Organism: Umbelopsis isabellina. Proteins placed by automatic annotation (unreviewed entries).

Member: triose-phosphate isomerase (EC 5.3.1.1). Genes: INT43_001492 (A0A8H7PE62)
  D-glyceraldehyde 3-phosphate = dihydroxyacetone phosphate [RHEA:18585]
Member: phosphoenolpyruvate carboxykinase (ATP) (EC 4.1.1.49). Genes: INT43_003471 (A0A8H7PQB1)
  oxaloacetate + ATP = phosphoenolpyruvate + ADP + CO2 [RHEA:18617]
Member: pyruvate carboxylase (EC 6.4.1.1). Genes: INT43_005726 (A0A8H7PM85)
  hydrogencarbonate + pyruvate + ATP = oxaloacetate + ADP + phosphate + H(+) [RHEA:20844]

Pathway: gluconeogenesis (carbohydrate biosynthesis) in Umbelopsis isabellina.
